Organism: Rattus norvegicus (translated from human by orthology)
Evidence: text mining, prediction, high-throughput screens or automatic expansion of pathway diagrams; not curated as such by hand

Text-mined or predicted regulation:
1. Transcription factors without a cited paper, each regulates transcription of [this gene product]: Ets1, Gata2, Mitf, Tal1 [PAZAR, DoRothEA confidence D]

Target: Uba7
Identifier: A0A0G2K735